MapMan bin: RNA processing > RNA homeostasis > mRNA deadenylation-dependent decay > mRNA deadenylation > poly(A)-specific ribonuclease (PARN)
Species: Lotus japonicus
Database: MapMan bin assignment (MapMan store resource 543)
Identifier: 16.4.3.1.1
Parent bin: RNA processing > RNA homeostasis > mRNA deadenylation-dependent decay > mRNA deadenylation

Genes assigned to this bin (1):
- lotjagi6g1v0142100
